MapMan bin: Lipid metabolism > phytosterol metabolism > phytosterol C4-demethylation complex > 3-beta hydroxysteroid dehydrogenase component CSD
Species: Cucumis sativus
Database: MapMan bin assignment (MapMan store resource 536)
Identifier: 5.5.2.3
Parent bin: Lipid metabolism > phytosterol metabolism > phytosterol C4-demethylation complex

Genes assigned to this bin (2):
- csav3_3g015980
- csav3_6g031840
